MapMan bin: Protein modification > lipidation > glycophosphatidylinositol (GPI) anchor addition > GPI pre-assembly > GPI N-acetylglucosamine transferase complex > component PIG-Y
Species: Eucalyptus grandis
Database: MapMan bin assignment (PLAZA 5.0)
Identifier: 18.3.4.1.1.6
Parent bin: Protein modification > lipidation > glycophosphatidylinositol (GPI) anchor addition > GPI pre-assembly > GPI N-acetylglucosamine transferase complex

Genes assigned to this bin (1):
- LOC104421495 (uncharacterized LOC104421495)
